A KEGG organism pathway
Organism: Sinocyclocheilus anshuiensis (Eukaryotes > Animals > Fishes > Cypriniformes)
The steps and any description are KEGG's general ones. This genome's genes are matched to them by orthology.

## Reaction sequence 1
(1) D-Mannose => D-Mannose 6-phosphate. ATP + D-Mannose <=> ADP + D-Mannose 6-phosphate (R01326, EC 2.7.1.1). Catalysed by hexokinase: 107654226, hk1 (107666459), hk2 (107668748), 107676583, 107676584.
(2) D-Mannose 6-phosphate <=> D-Mannose 1-phosphate (R01818, EC 5.4.2.8). Catalysed by phosphomannomutase: 107663315, 107672914, 107691086, 107692644.
(3) D-Mannose 1-phosphate => GDP-mannose. GTP + D-Mannose 1-phosphate <=> Diphosphate + GDP-mannose (R00885, EC 2.7.7.13). Catalysed by mannose-1-phosphate guanylyltransferase: 107660139, gmppb (107662929), gmppaa (107663923), 107688916.

## Reaction sequence 2
(1) GDP-mannose => GDP-4-dehydro-6-deoxy-D-mannose. GDP-mannose <=> GDP-4-dehydro-6-deoxy-D-mannose + H2O (R00888, EC 4.2.1.47). Catalysed by GDPmannose 4,6-dehydratase: gmds (107659207), 107665302.
(2) GDP-4-dehydro-6-deoxy-D-mannose => GDP-L-fucose. GDP-L-fucose + NADP+ <=> GDP-4-dehydro-6-deoxy-D-mannose + NADPH + H+ (R05692, EC 1.1.1.271). Catalysed by GDP-L-fucose synthase: 107655835, 107655839, 107672947, 107672948, 107672949.

## Further reactions
  D-Fructose 6-phosphate <=> D-Mannose 6-phosphate. D-Mannose 6-phosphate <=> D-Fructose 6-phosphate (R00772, EC 5.3.1.8). Catalysed by mannose-6-phosphate isomerase: 107669041.
  D-Fructose => D-Fructose 6-phosphate. ATP + D-Fructose <=> ADP + D-Fructose 6-phosphate (R00760, EC 2.7.1.1). Catalysed by hexokinase: 107654226, hk1, hk2, 107676583, 107676584.
  D-Fructose 6-phosphate => D-Fructose 1,6-bisphosphate. ATP + D-Fructose 6-phosphate <=> ADP + D-Fructose 1,6-bisphosphate (R00756, EC 2.7.1.11). Catalysed by 6-phosphofructokinase 1: 107667407, pfkmb (107673583), pfkla (107675136), pfkpb (107679396), 107681974, 107683490, pfkpa (107687511), pfkma (107695813), 107698463, pfklb (107702018).
  D-Fructose 1,6-bisphosphate => D-Fructose 6-phosphate. D-Fructose 1,6-bisphosphate + H2O <=> D-Fructose 6-phosphate + Orthophosphate (R00762, EC 3.1.3.11). Catalysed by fructose-1,6-bisphosphatase I: 107655925, 107680540, 107681300, 107700070, 107700071, 107700920.
  D-Fructose 1,6-bisphosphate <=> D-Glyceraldehyde 3-phosphate. D-Fructose 1,6-bisphosphate <=> Glycerone phosphate + D-Glyceraldehyde 3-phosphate (R01068, EC 4.1.2.13). Catalysed by fructose-bisphosphate aldolase, class I: 107654538, 107660454, 107660459, 107661107, aldocb (107661747), 107661943, 107665267, aldoca (107672419), 107674678, 107689930, 107704813.
  D-Glyceraldehyde 3-phosphate <=> Glycerone phosphate (R01015, EC 5.3.1.1). Catalysed by triosephosphate isomerase (TIM): tpi1a (107665177), 107666351, 107672981, 107700200.
  beta-D-Fructose 2,6-bisphosphate => D-Fructose 6-phosphate. beta-D-Fructose 2,6-bisphosphate + H2O <=> D-Fructose 6-phosphate + Orthophosphate (R00763, EC 3.1.3.46). Catalysed by 6-phosphofructo-2-kinase / fructose-2,6-biphosphatase 3: 107663448, pfkfb3 (107666954); fructose-2,6-bisphosphatase: tigarb (107656422), 107658904, tigara (107701226); 6-phosphofructo-2-kinase / fructose-2,6-biphosphatase 1: 107673088, 107695839, 107704228; 6-phosphofructo-2-kinase / fructose-2,6-biphosphatase 2: 107653233, 107692797; 6-phosphofructo-2-kinase / fructose-2,6-biphosphatase 4: pfkfb4b (107673509), 107677511, 107685962.
  D-Fructose => D-Fructose 1-phosphate. ATP + D-Fructose <=> ADP + D-Fructose 1-phosphate (R00866, EC 2.7.1.3). Catalysed by ketohexokinase: 107681984, khk (107693158).
  D-Fructose 1-phosphate <=> Glycerone phosphate + D-Glyceraldehyde (R02568, EC 4.1.2.13). Catalysed by fructose-bisphosphate aldolase, class I: 107654538, 107660454, 107660459, 107661107, aldocb, 107661943, 107665267, aldoca, 107674678, 107689930, 107704813.
  D-Glyceraldehyde => D-Glyceraldehyde 3-phosphate. ATP + D-Glyceraldehyde <=> ADP + D-Glyceraldehyde 3-phosphate (R01059, EC 2.7.1.28). Catalysed by triose/dihydroxyacetone kinase / FAD-AMP lyase (cyclizing): tkfc (107675501).
  beta-D-Fructose 2,6-bisphosphate => beta-D-Fructose 6-phosphate. beta-D-Fructose 2,6-bisphosphate + H2O <=> beta-D-Fructose 6-phosphate + Orthophosphate (R02731, EC 3.1.3.46). Catalysed by 6-phosphofructo-2-kinase / fructose-2,6-biphosphatase 3: 107663448, pfkfb3; fructose-2,6-bisphosphatase: tigarb, 107658904, tigara.
  D-Sorbitol <=> D-Fructose. D-Sorbitol + NAD+ <=> D-Fructose + NADH + H+ (R00875, EC 1.1.1.14). Catalysed by L-iditol 2-dehydrogenase: 107670753, 107670754, 107700439.
  D-Sorbitol <=> alpha-D-Glucose. D-Sorbitol + NADP+ <=> alpha-D-Glucose + NADPH + H+ (R01787, EC 1.1.1.21). Catalysed by aldehyde reductase: 107676933, 107690495.
  L-Fucose => L-Fucose 1-phosphate. ATP + L-Fucose <=> ADP + L-Fucose 1-phosphate (R03161, EC 2.7.1.52). Catalysed by fucokinase: fcsk (107673265), 107680117.
  L-Fucose 1-phosphate <=> GDP-L-fucose. GTP + L-Fucose 1-phosphate <=> Diphosphate + GDP-L-fucose (R01951, EC 2.7.7.30). Catalysed by fucose-1-phosphate guanylyltransferase: 107699845.
  L-Fucose => L-Fucono-1,5-lactone. L-Fucose + NAD+ <=> L-Fucono-1,5-lactone + NADH + H+ (R08926, EC 1.1.1.122). Catalysed by D-threo-aldose 1-dehydrogenase: hsd17b14 (107680856).
  L-Fuconate => 2-Dehydro-3-deoxy-L-fuconate. L-Fuconate <=> 2-Dehydro-3-deoxy-L-fuconate + H2O (R03688, EC 4.2.1.68). Catalysed by L-fuconate dehydratase: enosf1 (107686836).
  alpha-L-Fucopyranose <=> beta-L-Fucopyranose (R10764, EC 5.1.3.29). Catalysed by L-fucose mutarotase: 107666397, fuom (107676595).

Name of this pathway: Fructose and mannose metabolism - Sinocyclocheilus anshuiensis
KEGG pathway sanh00051
Class: Metabolism > Carbohydrate metabolism

## Modules complete in this genome
  GDP-L-Fuc biosynthesis, GDP-Man => GDP-L-Fuc (M01016)
  GDP-Man biosynthesis, Man => GDP-Man (M01015)
  GDP-Man biosynthesis, Fru-6P => GDP-Man (M01000)
